Target: LDHC
Organism: Homo sapiens
Evidence: text mining, prediction, high-throughput screens or automatic expansion of pathway diagrams; not curated as such by hand
Identifier: P07864
Protein name: L-lactate dehydrogenase C chain

Text-mined or predicted regulation:
MYBL1 (Myb-related protein A) induces transcription of LDHC [ExTRI; PMID 21998171]
Transcription factors without a cited paper, each regulates transcription of LDHC: SOX2 [PAZAR, DoRothEA confidence D]